A KEGG organism pathway
Organism: Candidatus Planktophila lacus (Prokaryotes > Bacteria > Actinomycetota > Planktophila)
The steps and any description are KEGG's general ones. This genome's genes are matched to them by orthology.

[Reaction sequence 1]
1) L-Aspartate => Iminoaspartate. L-Aspartate + Oxygen <=> Iminoaspartate + Hydrogen peroxide (R00481, EC 1.4.3.16). Catalysed by L-aspartate oxidase: A1s21148_06590.
2) Iminoaspartate => Quinolinate. Quinolinate + 2 H2O + Orthophosphate <=> Iminoaspartate + Glycerone phosphate (R04292, EC 2.5.1.72). Catalysed by quinolinate synthase: A1s21148_04075.
3) Quinolinate => Nicotinate D-ribonucleotide. Nicotinate D-ribonucleotide + Diphosphate + CO2 <=> Quinolinate + 5-Phospho-alpha-D-ribose 1-diphosphate (R03348, EC 2.4.2.19). Catalysed by nicotinate-nucleotide pyrophosphorylase (carboxylating): A1s21148_06585.
4) Nicotinate D-ribonucleotide <=> Deamino-NAD+. ATP + Nicotinate D-ribonucleotide <=> Diphosphate + Deamino-NAD+ (R03005, EC 2.7.7.18). Catalysed by nicotinate-nucleotide adenylyltransferase: A1s21148_02185.
5) Deamino-NAD+ => NAD+. ATP + Deamino-NAD+ + L-Glutamine + H2O <=> AMP + Diphosphate + NAD+ + L-Glutamate (R00257, EC 6.3.5.1). Catalysed by NAD+ synthase (glutamine-hydrolysing): A1s21148_01850.

[Further reactions]
Succinate semialdehyde => Succinate. Succinate semialdehyde + NAD+ + H2O <=> Succinate + NADH + H+ (R00713, EC 1.2.1.16). Catalysed by succinate-semialdehyde dehydrogenase / glutarate-semialdehyde dehydrogenase: A1s21148_06940.
Succinate semialdehyde => Succinate. Succinate semialdehyde + NADP+ + H2O <=> Succinate + NADPH + H+ (R00714, EC 1.2.1.16, 1.2.1.79). Catalysed by succinate-semialdehyde dehydrogenase / glutarate-semialdehyde dehydrogenase: A1s21148_06940.
Nicotinate D-ribonucleoside <=> Nicotinate. Nicotinate D-ribonucleoside + Orthophosphate <=> Nicotinate + alpha-D-Ribose 1-phosphate + H+ (R02295, EC 2.4.2.1). Catalysed by purine-nucleoside phosphorylase: A1s21148_06125.
Deamino-NAD+ => Nicotinate D-ribonucleotide. Deamino-NAD+ + H2O <=> AMP + Nicotinate D-ribonucleotide (R03004, EC 3.6.1.22). Catalysed by NAD+ diphosphatase: A1s21148_01010.
NAD+ => Nicotinamide D-ribonucleotide. NAD+ + H2O <=> AMP + Nicotinamide D-ribonucleotide (R00103, EC 3.6.1.22). Catalysed by NAD+ diphosphatase: A1s21148_01010.
Nicotinamide D-ribonucleotide <=> NAD+. ATP + Nicotinamide D-ribonucleotide <=> Diphosphate + NAD+ (R00137, EC 2.7.7.18). Catalysed by nicotinate-nucleotide adenylyltransferase: A1s21148_02185.
NAD+ => NADP+. ATP + NAD+ <=> ADP + NADP+ (R00104, EC 2.7.1.23). Catalysed by NAD+ kinase: A1s21148_03430.
NAD+ <=> NADP+. NADPH + NAD+ + H+ <=> NADP+ + NADH + H+ (R13176, EC 7.1.1.1). Catalysed by proton-translocating NAD(P)+ transhydrogenase subunit alpha: A1s21148_01260, A1s21148_01265; proton-translocating NAD(P)+ transhydrogenase subunit beta: A1s21148_01255.
Nicotinamide D-ribonucleotide => Nicotinate D-ribonucleotide. Nicotinamide D-ribonucleotide + H2O <=> Nicotinate D-ribonucleotide + Ammonia (R02322, EC 3.5.1.42). Catalysed by nicotinamide-nucleotide amidase: A1s21148_04565.
Nicotinamide-beta-riboside <=> Nicotinamide. Nicotinamide-beta-riboside + Orthophosphate <=> Nicotinamide + alpha-D-Ribose 1-phosphate (R02294, EC 2.4.2.1). Catalysed by purine-nucleoside phosphorylase: A1s21148_06125.

This pathway is Nicotinate and nicotinamide metabolism - Candidatus Planktophila lacus.
KEGG pathway plan00760
Class: Metabolism > Metabolism of cofactors and vitamins

[Modules complete in this genome]
NAD biosynthesis, aspartate => quinolinate => NAD (M00115)
